Organism: Triticum aestivum
Source: MapMan bin assignment (PLAZA 5.0)

Genes assigned to this bin (3):
- LOC123086144 (vacuolar protein sorting-associated protein 26A)
- LOC123096950 (vacuolar protein sorting-associated protein 26A)
- LOC123172597 (vacuolar protein sorting-associated protein 26A)

MapMan bin: Vesicle trafficking > endocytic trafficking > Retromer-mediated protein recycling > Retromer complex > component VPS26
Identifier: 22.4.2.1.3
Parent bin: Vesicle trafficking > endocytic trafficking > Retromer-mediated protein recycling > Retromer complex
